quercetin sulfate biosynthesis

Organism: Oryza nivara
Source: OnivaraCyc enzyme list, placed on PMN pathways by enzyme name (computationally predicted pathway/genome database)

Identifier: PWY-6199
Synonyms: quercetin sulphate biosynthesis
Pathway class: Flavonol Biosynthesis
Linked pathways: quercetin -> flavonol biosynthesis -> quercetin glycoside biosynthesis (Arabidopsis) -> methylquercetin biosynthesis
Evidence in the reference record: experimental
References: PMID 17095238, 1309801, 1741382, 16666908

Summary (from the reference record of this pathway):
Flavonoids are a class of plant secondary metabolites widely distributed in the plant kingdom. Over 10,000 flavonoids have been described in the literature [PMID 17587669]. They display important functions as attractants for pollinators, protective agents against UV light and various pathogens, antibiotics, and signal molecules involved in symbiosis with Rhizobia. Apart from their biological functions, they are also known for their antioxidant and anticancer and other bioactivities in humans. Flavonoids are usually found as water-soluble glycosides. However, the occurrence of methoxylated, acylated or sulfated derivatives of flavonoids have also been reported in plants. The presence of over 80 different flavonoids sulfates has been reported from various plant species. Enzymatic sulfonation of flavonoids is catalyzed by a family of sulfotransferases (STs) that transfer the sulfonate group of 3'-phosphoadenylyl-sulfate to the hydroxyl group of a flavonoid to produce a sulfate flavonoid ester.

Reaction steps:
1. quercetin + 3'-phosphoadenylyl-sulfate => H+ + adenosine 3',5'-bisphosphate + quercetin 3-sulfate (EC 2.8.2.25; FLAVONOL-3-SULFOTRANSFERASE-RXN)
   enzyme: quercetin 3-sulfotransferase, encoded by ONIVA06G11140, ONIVA12G07740, ONIVA12G01850, ONIVA12G01870, ONIVA11G17360, ONIVA12G15860, ONIVA11G13900, ONIVA12G15870, ONIVA11G13940, ONIVA11G12110, ONIVA04G28490, ONIVA09G20280, ONIVA04G07150, ONIVA08G23270, ONIVA08G23280, ONIVA01G18120, ONIVA08G09460, ONIVA08G09740, ONIVA08G10450, ONIVA08G07820, ONIVA01G15740, ONIVA03G31730, ONIVA07G20290
2. quercetin 3-sulfate + 3'-phosphoadenylyl-sulfate => adenosine 3',5'-bisphosphate + H+ + quercetin-3,3'-bissulfate (EC 2.8.2.26; 2.8.2.26-RXN)
   no enzyme is linked to this step in the database
3. quercetin-3,3'-bissulfate + 3'-phosphoadenylyl-sulfate => adenosine 3',5'-bisphosphate + quercetin 3,3',7-trissulfate (EC 2.8.2.28; 2.8.2.28-RXN)
   no enzyme is linked to this step in the database
4. quercetin 3,3',7-trissulfate + 3'-phosphoadenylyl-sulfate => adenosine 3',5'-bisphosphate + H+ + quercetin 3, 3', 4', 7-tetrasulfate (RXN-10132)
   no enzyme is linked to this step in the database
5. quercetin 3-sulfate + 3'-phosphoadenylyl-sulfate => adenosine 3',5'-bisphosphate + H+ + quercetin-3,4'-bissulfate (EC 2.8.2.27; 2.8.2.27-RXN)
   no enzyme is linked to this step in the database
   follows step 1
6. quercetin-3,4'-bissulfate + 3'-phosphoadenylyl-sulfate => adenosine 3',5'-bisphosphate + quercetin 3, 4', 7-trisulfate (RXN-10130)
   no enzyme is linked to this step in the database
7. quercetin 3, 4', 7-trisulfate + 3'-phosphoadenylyl-sulfate => adenosine 3',5'-bisphosphate + H+ + quercetin 3, 3', 4', 7-tetrasulfate (RXN-10131)
   no enzyme is linked to this step in the database
8. S-adenosyl-L-methionine + quercetin => H+ + isorhamnetin + S-adenosyl-L-homocysteine (EC 2.1.1.42; RXN-8262)
   enzyme: quercetin 3-O-methyltransferase, encoded by ONIVA08G03390
9. isorhamnetin + 3'-phosphoadenylyl-sulfate => adenosine 3',5'-bisphosphate + H+ + isorhamnetin 3-sulfate (RXN-10138)
   no enzyme is linked to this step in the database
10. isorhamnetin 3-sulfate + 3'-phosphoadenylyl-sulfate => H+ + adenosine 3',5'-bisphosphate + isorhamnetin 3, 4'-bisulfate (RXN-10244)
   no enzyme is linked to this step in the database

Genes (24): ONIVA06G11140, ONIVA12G07740, ONIVA12G01850, ONIVA12G01870, ONIVA11G17360, ONIVA12G15860, ONIVA11G13900, ONIVA12G15870, ONIVA11G13940, ONIVA11G12110, ONIVA04G28490, ONIVA09G20280, ONIVA04G07150, ONIVA08G23270, ONIVA08G23280, ONIVA01G18120, ONIVA08G09460, ONIVA08G09740, ONIVA08G10450, ONIVA08G07820, ONIVA01G15740, ONIVA03G31730, ONIVA07G20290, ONIVA08G03390
